# Fatty acid elongation - Radiobacillus deserti
KEGG pathway aqt00062
Organism: Radiobacillus deserti (Prokaryotes > Bacteria > Bacilli > Radiobacillus)
Genes are placed on KEGG's reference pathway by orthology. The organism may not use every step.
Class: Metabolism > Lipid metabolism

Reactions:
3-Oxoacyl-CoA <=> (3S)-3-Hydroxyacyl-CoA. (3S)-3-Hydroxyacyl-CoA + NAD+ <=> 3-Oxoacyl-CoA + NADH + H+ (R01778, EC 1.1.1.35). Catalysed by 3-hydroxyacyl-CoA dehydrogenase: FN924_18040.
3-Oxohexanoyl-CoA <=> (S)-Hydroxyhexanoyl-CoA. (S)-Hydroxyhexanoyl-CoA + NAD+ <=> 3-Oxohexanoyl-CoA + NADH + H+ (R04748, EC 1.1.1.35). Catalysed by 3-hydroxyacyl-CoA dehydrogenase: FN924_18040.
3-Oxooctanoyl-CoA <=> (S)-3-Hydroxyoctanoyl-CoA. (S)-3-Hydroxyoctanoyl-CoA + NAD+ <=> 3-Oxooctanoyl-CoA + NADH + H+ (R04745, EC 1.1.1.35). Catalysed by 3-hydroxyacyl-CoA dehydrogenase: FN924_18040.
3-Oxodecanoyl-CoA <=> (S)-Hydroxydecanoyl-CoA. (S)-Hydroxydecanoyl-CoA + NAD+ <=> 3-Oxodecanoyl-CoA + NADH + H+ (R04743, EC 1.1.1.35). Catalysed by 3-hydroxyacyl-CoA dehydrogenase: FN924_18040.
3-Oxododecanoyl-CoA <=> (S)-3-Hydroxydodecanoyl-CoA. (S)-3-Hydroxydodecanoyl-CoA + NAD+ <=> 3-Oxododecanoyl-CoA + NADH + H+ (R04741, EC 1.1.1.35). Catalysed by 3-hydroxyacyl-CoA dehydrogenase: FN924_18040.
3-Oxotetradecanoyl-CoA <=> (S)-3-Hydroxytetradecanoyl-CoA. (S)-3-Hydroxytetradecanoyl-CoA + NAD+ <=> 3-Oxotetradecanoyl-CoA + NADH (R04739, EC 1.1.1.35). Catalysed by 3-hydroxyacyl-CoA dehydrogenase: FN924_18040.
3-Oxopalmitoyl-CoA <=> (S)-3-Hydroxyhexadecanoyl-CoA. (S)-3-Hydroxyhexadecanoyl-CoA + NAD+ <=> 3-Oxopalmitoyl-CoA + NADH + H+ (R04737, EC 1.1.1.35). Catalysed by 3-hydroxyacyl-CoA dehydrogenase: FN924_18040.
